NADH dehydrogenase in Hoyosella subflava DQS3-9A1

Genome GCF_000214175.1 (Actinomycetota); 14 of 15 orthologous groups present.

- NuoB, NADH:ubiquinone oxidoreductase 20 kD subunit (chain B) or related Fe-S oxidoreductase (COG0377; EC 7.1.1.2): AS9A_RS21160 (WP_013809208.1, 184 aa)
- NuoD, NADH:ubiquinone oxidoreductase 49 kD subunit (chain D) (COG0649; EC 7.1.1.2): AS9A_RS21170 (WP_013809210.1, 434 aa)
- NuoK, NADH:ubiquinone oxidoreductase subunit 11 or 4L (chain K) (COG0713; EC 7.1.1.2): AS9A_RS21205 (WP_013809217.1, 99 aa)
- NuoA, NADH:ubiquinone oxidoreductase subunit 3 (chain A) (COG0838; EC 7.1.1.2): AS9A_RS21155 (WP_013809207.1, 118 aa)
- NuoJ, NADH:ubiquinone oxidoreductase subunit 6 (chain J) (COG0839; EC 7.1.1.2): AS9A_RS21200 (WP_013809216.1, 263 aa)
- NuoC, NADH:ubiquinone oxidoreductase 27 kD subunit (chain C) (COG0852; EC 7.1.1.2): AS9A_RS21165 (WP_013809209.1, 246 aa)
- NuoH, NADH:ubiquinone oxidoreductase subunit 1 (chain H) (COG1005; EC 7.1.1.2): AS9A_RS21190 (WP_013809214.1, 428 aa)
- NuoN, NADH:ubiquinone oxidoreductase subunit 2 (chain N) (COG1007; EC 7.1.1.2): AS9A_RS21220 (WP_237707981.1, 496 aa)
- NuoM, NADH:ubiquinone oxidoreductase subunit 4 (chain M) (COG1008; EC 7.1.1.2): AS9A_RS21215 (WP_013809219.1, 531 aa)
- NuoL, Membrane H+-translocase/NADH:ubiquinone oxidoreductase subunit 5 (chain L)/Multisubunit Na+/H+ antiporter, MnhA subunit (COG1009; EC 7.1.1.2): AS9A_RS01135 (WP_013805043.1, 951 aa), AS9A_RS02730 (WP_013805365.1, 989 aa), AS9A_RS07510 (WP_013806351.1, 502 aa), AS9A_RS21210 (WP_041451269.1, 642 aa)
- NuoG, NADH dehydrogenase/NADH:ubiquinone oxidoreductase 75 kD subunit (chain G) (COG1034; EC 7.1.1.2): AS9A_RS21185 (WP_013809213.1, 805 aa)
- NuoI, Formate hydrogenlyase subunit 6/NADH:ubiquinone oxidoreductase 23 kD subunit (chain I) (COG1143; EC 7.1.1.2): AS9A_RS21195 (WP_013809215.1, 185 aa)
- NuoF, NADH:ubiquinone oxidoreductase, NADH-binding 51 kD subunit (chain F) (COG1894; EC 7.1.1.2): AS9A_RS21180 (WP_013809212.1, 440 aa)
- NuoE, NADH:ubiquinone oxidoreductase 24 kD subunit (chain E) (COG1905; EC 7.1.1.2): AS9A_RS21175 (WP_013809211.1, 301 aa)
Not found in this genome: NDUFA12 (COG3761)
